Malonyl-CoA biosynthesis in Heliorestis convoluta

Class: Lipid metabolism. Proteins placed by automatic annotation (unreviewed entries).

Sub-pathway: malonyl-CoA from acetyl-CoA
Step 1 of 1: biotin carboxylase (EC 6.3.4.14). Genes: FTV88_0374 (A0A5Q2MYQ9)
  N(6)-biotinyl-L-lysyl-[protein] + hydrogencarbonate + ATP = N(6)-carboxybiotinyl-L-lysyl-[protein] + ADP + phosphate + H(+) [RHEA:13501]
Step 1 of 1: acetyl-CoA carboxytransferase (EC 2.1.3.15). Genes: accD (FTV88_0487, A0A5Q2MZM2), accA (FTV88_0486, A0A5Q2N286)
  N(6)-carboxybiotinyl-L-lysyl-[protein] + acetyl-CoA = N(6)-biotinyl-L-lysyl-[protein] + malonyl-CoA [RHEA:54728]
